MapMan bin: Protein biosynthesis > organelle machinery > mitochondrial ribosome > mitochondrial ribosome-associated proteins > regulatory protein (PPR336)
Species: Petunia axillaris
Database: MapMan bin assignment (PLAZA 5.0)
Identifier: 17.7.1.3.2
Parent bin: Protein biosynthesis > organelle machinery > mitochondrial ribosome > mitochondrial ribosome-associated proteins

Genes assigned to this bin (1):
- Peaxi162Scf00203g00126
